# Carbapenem biosynthesis - Pseudomonas benzopyrenica
KEGG pathway pben00332
Organism: Pseudomonas benzopyrenica (Prokaryotes > Bacteria > other Gammaproteobacteria > Pseudomonas)
The steps and any description are KEGG's general ones. This genome's genes are matched to them by orthology.
Only part of this genome's gene assignments is listed here.
Class: Metabolism > Biosynthesis of other secondary metabolites

## Reactions
L-Glutamate => L-Glutamyl 5-phosphate. ATP + L-Glutamate <=> ADP + L-Glutamyl 5-phosphate (R00239, EC 2.7.2.11). Catalysed by glutamate 5-kinase: proB (V6W80_19600).
